Organism: Candidatus Ichthyocystis hellenicum. Proteins placed by automatic annotation (unreviewed entries).

Sub-pathway: pyridoxine 5'-phosphate from D-erythrose 4-phosphate
Step 5 of 5: pyridoxine 5'-phosphate synthase (EC 2.6.99.2). Genes: pdxJ (Ark11_0771, A0A0S4M889)
  3-amino-2-oxopropyl phosphate + 1-deoxy-D-xylulose 5-phosphate = pyridoxine 5'-phosphate + phosphate + 2 H2O + H(+) [RHEA:15265]

Pathway: pyridoxine 5'-phosphate biosynthesis (cofactor biosynthesis) in Candidatus Ichthyocystis hellenicum.
